Regulation of TNFR1 signaling

Organism: Rattus norvegicus
Source: Reactome R-RNO-5357905; GO: regulation of tumor necrosis factor-mediated signaling pathway (GO:0010803)

Inferred computationally, by protein orthology, from the curated human pathway; names of forms and residue numbers follow that pathway's proteins.

Part of: TNF signaling

Evidence (PubMed): 16953224, 22435550, 17440097, 12724336, 11432772

Steps, following the curated links (steps without a link are placed after those that make their inputs):

(1) LUBAC binds CFLAR
Inputs: Ub:UBE2L3 + LUBAC + CFLAR(1-480)
Outputs: CFLAR:LUBAC:Ub:UBE2D3
Compartment: cytosol
Where:
  Ub:UBE2L3 = complex of Ub-C86-UBE2L3, ubiquitin
  Ub-C86-UBE2L3: with S-(glycyl)-L-cysteine (Cys-Gly) at 86
  ubiquitin = any of Uba52(1-76), Ubc(1-76), UBB(1-76), Rps27a(1-76)
  LUBAC = complex of RNF31, RBCK1, Sharpin(1-387)
  CFLAR:LUBAC:Ub:UBE2D3 = complex of Ub:UBE2L3, LUBAC, CFLAR(1-480)
Evidence (PubMed): 28446710, 20005846, 30361438, 22420778, 31998699, 17006537, 34142657
Leads to: step 2

(2) LUBAC ubiquitinates CFLAR at K351, K353
Inputs: CFLAR:LUBAC:Ub:UBE2D3
Outputs: Ub-C86-UBE2L3 + M1polyUb-K351,K353-CFLAR(1-480) + LUBAC
Compartment: cytosol
Where:
  M1polyUb-K351,K353-CFLAR(1-480): with ubiquitinylated lysine at 351, ubiquitinylated lysine at 353
Evidence (PubMed): 34685685, 20005846, 12861043, 20951169, 24060851, 34142657, 28446710, 30361438, 25640675, 19416807, 22420778, 31998699, 17006537, 21455173, 15209560, 26990987

(3) SPATA2 links CYLD to LUBAC
Inputs: 2 SPATA2 + 2 LUBAC + 2 CYLD
Outputs: CYLD:SPATA2:LUBAC
Compartment: cytosol
Where:
  CYLD:SPATA2:LUBAC = complex of 2 SPATA2, 2 LUBAC, 2 CYLD
Evidence (PubMed): 19109899, 27545878, 28701375, 28282038, 27458237, 27307491, 27591049
Leads to: step 4

(4) CYLD:SPATA2:LUBAC binds TNFR1 signaling complex
Inputs: CYLD:SPATA2:LUBAC [cytosol] + TNF-α:TNFR1:TRADD:K63polyUb-RIPK1:BIRC2,3,4 [plasma membrane]
Outputs: TNF:TNFR1:TRADD:TRAF2:BIRC2/3:K63polyUb-RIPK1:LUBAC:SPATA2:CYLD [plasma membrane]
Where:
  TNF-α:TNFR1:TRADD:K63polyUb-RIPK1:BIRC2,3,4 = complex of 3 TRAF2, TNF-α trimer:TNFR1 trimer, 3 TRADD, K63polyUb-RIPK1, BIRC2,3,4
  TNF-α trimer:TNFR1 trimer = any of TNF-α:TNFR1, soluble TNF-α:TNFR1
  TNF-α:TNFR1 = complex of TNF(1-233) trimer, 3 Tnfrsf1a
  TNF(1-233) trimer = complex of 3 TNF(1-233)
  soluble TNF-α:TNFR1 = complex of TNF-α trimer, soluble form, 3 Tnfrsf1a
  TNF-α trimer, soluble form = complex of 3 TNF(77-233)
  K63polyUb-RIPK1: with ubiquitinylated lysine at 377
  BIRC2,3,4 = any of BIRC2, F7FLN8, XIAP
  TNF:TNFR1:TRADD:TRAF2:BIRC2/3:K63polyUb-RIPK1:LUBAC:SPATA2:CYLD = complex of CYLD:SPATA2:LUBAC, TNF-α:TNFR1:TRADD:K63polyUb-RIPK1:BIRC2,3,4
Evidence (PubMed): 19109899, 20005846, 24461064, 28701375, 26997266, 27591049, 21455180, 22435550, 27545878, 35394523, 27458237, 23806334, 27307491, 22420778, 17006537, 21455173
Leads to: step 5

(5) LUBAC ubiquitinates RIPK1 at K627 in TNFR1 signaling complex
Inputs: Ub:UBE2L3 [cytosol] + TNF:TNFR1:TRADD:TRAF2:BIRC2/3:K63polyUb-RIPK1:LUBAC:SPATA2:CYLD [plasma membrane]
Outputs: Ub-C86-UBE2L3 [cytosol] + TNF-alpha:TNFR1:TRADD:K63,M1polyUb-RIPK1:BIRC2,3,4:LUBAC:SPATA2:CYLD [plasma membrane]
Catalysed by: TNF:TNFR1:TRADD:TRAF2:BIRC2/3:K63polyUb-RIPK1:LUBAC:SPATA2:CYLD [plasma membrane], ubiquitin-protein transferase activity (active unit: LUBAC) (EC 6.3.2.19)
Inhibited by: TNF-alpha:TNFR1:TRADD:K63,M1polyUb-RIPK1:BIRC2,3,4:LUBAC:SPATA2:CYLD [plasma membrane]
Where:
  TNF-alpha:TNFR1:TRADD:K63,M1polyUb-RIPK1:BIRC2,3,4:LUBAC:SPATA2:CYLD = complex of 3 TRAF2, CYLD:SPATA2:LUBAC, TNF-α trimer:TNFR1 trimer, 3 TRADD, K63,M1polyUb-RIPK1, BIRC2,3,4
  K63,M1polyUb-RIPK1: with ubiquitinylated lysine at 377, ubiquitinylated lysine at 627
Evidence (PubMed): 34685685, 20005846, 12887920, 21455181, 33311474, 16603398, 23104095, 24060851, 34162724, 21455180, 28446710, 25640675, 22420778, 21455173, 17006537
Leads to: step 7, step 6

(6) CYLD hydrolyses M1polyUb on RIPK1 within the TNFR1 complex
Inputs: TNF-alpha:TNFR1:TRADD:K63,M1polyUb-RIPK1:BIRC2,3,4:LUBAC:SPATA2:CYLD [plasma membrane]
Outputs: ubiquitin [cytosol] + CYLD:SPATA2:LUBAC [cytosol] + TNF-α:TNFR1:TRADD:RIPK1:TRAF2 [plasma membrane] + BIRC2,3,4 [cytosol]
Catalysed by: TNF-alpha:TNFR1:TRADD:K63,M1polyUb-RIPK1:BIRC2,3,4:LUBAC:SPATA2:CYLD [plasma membrane], Met1-linked polyubiquitin deubiquitinase activity (active unit: CYLD)
Inhibited by: p-S418-CYLD (Cyld) [cytosol]
Where:
  TNF-α:TNFR1:TRADD:RIPK1:TRAF2 = complex of 3 TRAF2, TNF-α trimer:TNFR1 trimer, 3 TRADD, RIPK1
  p-S418-CYLD (Cyld): with O-phospho-L-serine at 418
Evidence (PubMed): 24098568, 28701375, 26997266, 30467385, 27591049, 22435550, 27545878, 35394523, 28282038, 35522161, 36171264, 23806334, 27458237, 27307491, 22017428

(7) CYLD hydrolyses K63polyUb on RIPK1 within the TNFR1 complex
Inputs: TNF-alpha:TNFR1:TRADD:K63,M1polyUb-RIPK1:BIRC2,3,4:LUBAC:SPATA2:CYLD [plasma membrane]
Outputs: ubiquitin [cytosol] + CYLD:SPATA2:LUBAC [cytosol] + TNF-α:TNFR1:TRADD:RIPK1:TRAF2 [plasma membrane] + BIRC2,3,4 [cytosol]
Catalysed by: TNF-alpha:TNFR1:TRADD:K63,M1polyUb-RIPK1:BIRC2,3,4:LUBAC:SPATA2:CYLD [plasma membrane], K63-linked deubiquitinase activity (active unit: CYLD)
Inhibited by: p-S418-CYLD (Cyld) [cytosol]
Evidence (PubMed): 24098568, 28701375, 26997266, 30467385, 27591049, 22435550, 27545878, 35394523, 28282038, 35522161, 36171264, 23806334, 27458237, 27307491, 22017428

(8) TBK1, IKBKE binds Met1-polyUb within the TNFR1 complex
Inputs: 2 TBK1, IKBKE [cytosol] + TNF-alpha:TNFR1:TRADD:K63,M1polyUb-RIPK1:BIRC2,3,4:LUBAC:SPATA2:CYLD [plasma membrane]
Outputs: TNF-alpha:TNFR1:TRADD:K63,M1polyUb-RIPK1:BIRC2,3,4:LUBAC:SPATA2:CYLD:TBK1,IKBKE [plasma membrane]
Where:
  TBK1, IKBKE = any of IKBKE, TBK1
  TNF-alpha:TNFR1:TRADD:K63,M1polyUb-RIPK1:BIRC2,3,4:LUBAC:SPATA2:CYLD:TBK1,IKBKE = complex of 3 TRAF2, activated TBK1, IKBKE homodimers, CYLD:SPATA2:LUBAC, TNF-α trimer:TNFR1 trimer, 3 TRADD, K63,M1polyUb-RIPK1, BIRC2,3,4
  activated TBK1, IKBKE homodimers = any of p-S172-IKBKE:p-S172-IKBKE, p-S172-TBK1:p-S172-TBK1
  p-S172-IKBKE:p-S172-IKBKE = complex of 2 p-S172-IKBKE (Ikbke)
  p-S172-IKBKE (Ikbke): with O-phospho-L-serine at 172
  p-S172-TBK1:p-S172-TBK1 = complex of 2 phospho-Tbk1 {O-phospho-L-serine at 172}
Evidence (PubMed): 30146158, 12887920, 10421793, 32024820, 11839743, 12692549, 23478265, 30420664, 34363755, 29125880

(9) TBK1, IKBKE phosphorylate RIPK1 at T189
Inputs: ATP [cytosol] + TNF-alpha:TNFR1:TRADD:K63,M1polyUb-RIPK1:BIRC2,3,4:LUBAC:SPATA2:CYLD:TBK1,IKBKE [plasma membrane]
Outputs: TNF-alpha:TNFR1:TRADD:p-T189,K63,M1polyUb-RIPK1:BIRC2,3,4:LUBAC:SPATA2:CYLD:TBK1,IKBKE [plasma membrane] + ADP [cytosol]
Catalysed by: TNF-alpha:TNFR1:TRADD:K63,M1polyUb-RIPK1:BIRC2,3,4:LUBAC:SPATA2:CYLD:TBK1,IKBKE [plasma membrane], protein serine/threonine kinase activity (active unit: activated TBK1, IKBKE homodimers) (EC 2.7.11.-)
Where:
  TNF-alpha:TNFR1:TRADD:p-T189,K63,M1polyUb-RIPK1:BIRC2,3,4:LUBAC:SPATA2:CYLD:TBK1,IKBKE = complex of 3 TRAF2, activated TBK1, IKBKE homodimers, CYLD:SPATA2:LUBAC, phospho-Ripk1 {ubiquitinylated lysine at 377, ubiquitinylated lysine at 627, O-phospho-L-threonine at 189}, TNF-α trimer:TNFR1 trimer, 3 TRADD, BIRC2,3,4
Evidence (PubMed): 12887920, 29642005, 12692549, 23478265, 34363755, 30467385, 30146158, 10421793, 32024820, 11839743, 30420664, 22017428, 29125880

(10) LUBAC binds OTULIN
Inputs: LUBAC + OTULIN
Outputs: LUBAC:OTULIN
Compartment: cytosol
Where:
  LUBAC:OTULIN = complex of LUBAC, OTULIN
Evidence (PubMed): 24726323, 23746843, 23806334, 24726327, 23708998

(11) MIB2 binds CFLAR
Inputs: MIB2 + Ub:UBE2D1 + CFLAR(1-480)
Outputs: CFLAR:MIB2:Ub:UBE2D1
Compartment: cytosol
Where:
  Ub:UBE2D1 = complex of ubiquitin, Ub-C85-UBE2D1
  Ub-C85-UBE2D1: with S-(glycyl)-L-cysteine (Cys-Gly) at 85
  CFLAR:MIB2:Ub:UBE2D1 = complex of MIB2, Ub:UBE2D1, CFLAR(1-480)
Evidence (PubMed): 12887920, 19710364, 21903422, 25565632, 29642005, 33644958, 30467385, 21896478, 33469115, 25142606, 35522161, 36171264, 22017428
Leads to: step 12

(12) MIB2 ubiquitinates CFLAR
Inputs: CFLAR:MIB2:Ub:UBE2D1
Outputs: MIB2 + Ub-C85-UBE2D1 + K63polyUb-CFLAR(1-480)
Compartment: cytosol
Catalysed by: CFLAR:MIB2:Ub:UBE2D1, ubiquitin-protein transferase activity (active unit: MIB2) (EC 6.3.2.19)
Where:
  K63polyUb-CFLAR(1-480): with ubiquitinylated lysine at 460, ubiquitinylated lysine at 462, ubiquitinylated lysine at 473, ubiquitinylated lysine at 474
Evidence (PubMed): 31366726, 29642005, 33469115, 20951169, 26990987

(13) MIB2 binds CYLD
Inputs: MIB2 + Ub:UBE2D2 + CYLD
Outputs: MIB2:CYLD:UBE2D2
Compartment: cytosol
Where:
  Ub:UBE2D2 = complex of ubiquitin, Ub-C85-UBE2D2
  Ub-C85-UBE2D2: with S-(glycyl)-L-cysteine (Cys-Gly) at 85
  MIB2:CYLD:UBE2D2 = complex of MIB2, Ub:UBE2D2, CYLD
Evidence (PubMed): 31366726, 12887920, 19710364, 25565632, 21903422, 29642005, 33644958, 30467385, 21896478, 25142606, 35522161, 36171264, 22017428
Leads to: step 14

(14) MIB2 ubiquitinates CYLD at K338, K530
Inputs: MIB2:CYLD:UBE2D2
Outputs: MIB2 + Ub-C85-UBE2D1 + K48polyUb-K338, K530-CYLD (Cyld)
Compartment: cytosol
Catalysed by: MIB2:CYLD:UBE2D2, ubiquitin-protein transferase activity (active unit: MIB2) (EC 6.3.2.19)
Where:
  K48polyUb-K338, K530-CYLD (Cyld): with ubiquitinylated lysine at 338, ubiquitinylated lysine at 530
Evidence (PubMed): 31366726, 25565632, 29642005, 33469115, 36171264

(15) TNF-α:TNFR1:TRADD:RIPK1:TRAF2 recruits MIB2
Inputs: MIB2 [cytosol] + TNF-α:TNFR1:TRADD:RIPK1:TRAF2 [plasma membrane] + Ub:UBE2D1 [cytosol]
Outputs: TNF-α:TNFR1:TRADD:RIPK1:TRAF2:MIB2:Ub:UBE2D1 [plasma membrane]
Where:
  TNF-α:TNFR1:TRADD:RIPK1:TRAF2:MIB2:Ub:UBE2D1 = complex of MIB2, TNF-α:TNFR1:TRADD:RIPK1:TRAF2, Ub:UBE2D1
Evidence (PubMed): 26111062, 31366726, 25747658, 12887920, 29891719, 27285058, 29642005, 33469115, 22017428, 32269263, 30467385, 35256774
Leads to: step 16

(16) MIB2 ubiquitinates RIPK1 at K377, K604, K634
Inputs: TNF-α:TNFR1:TRADD:RIPK1:TRAF2:MIB2:Ub:UBE2D1 [plasma membrane]
Outputs: Ub-C85-UBE2D1 [cytosol] + TNF-α:TNFR1:TRADD:polyUb-RIPK1:TRAF2:MIB2 [plasma membrane]
Catalysed by: TNF-α:TNFR1:TRADD:RIPK1:TRAF2:MIB2:Ub:UBE2D1 [plasma membrane], ubiquitin-protein transferase activity (active unit: MIB2) (EC 6.3.2.19)
Where:
  TNF-α:TNFR1:TRADD:polyUb-RIPK1:TRAF2:MIB2 = complex of 3 TRAF2, MIB2, TNF-α trimer:TNFR1 trimer, 3 TRADD, polyUb-K377,K604,K634-RIPK1
  polyUb-K377,K604,K634-RIPK1: with ubiquitinylated lysine at 377, ubiquitinylated lysine at 604, ubiquitinylated lysine at 634
Evidence (PubMed): 26111062, 31366726, 12887920, 29891719, 29642005, 33469115, 22017428, 32269263, 30467385, 35256774

(17) FLIP(L) and procaspase-8 form heterodimer in TNF signaling
Inputs: CFLAR(1-480) + CASP8(1-479) + TRADD:TRAF2:RIPK1:FADD
Outputs: TRADD:TRAF2:RIP1:FADD:procaspase-8:FLIP(L)
Compartment: cytosol
Inhibited by: K63polyUb-CFLAR(1-480)
Where:
  TRADD:TRAF2:RIPK1:FADD = complex of 2 FADD, TRAF2:TRADD:RIPK1
  TRAF2:TRADD:RIPK1 = complex of 3 TRAF2, 3 TRADD, RIPK1
  TRADD:TRAF2:RIP1:FADD:procaspase-8:FLIP(L) = complex of CFLAR(1-480), CASP8(1-479), TRADD:TRAF2:RIPK1:FADD
Evidence (PubMed): 12887920, 18838202, 11359904, 12861043, 24577104, 12620240, 20951169, 26494467, 20218968, 11463813, 27746017, 19416807, 28462525, 15209560, 18256533, 26990987
Follows, from another pathway: TRADD:TRAF2:RIP1 binds FADD (in TNFR1-induced proapoptotic signaling)
Leads to: step 18
Leads on, in another pathway, to: Caspase-8 and FLIP(L) processing at DISC (in Regulation by c-FLIP)

(18) Caspase-8 and FLIP(L) processing at TNFR signaling complex
Inputs: TRADD:TRAF2:RIP1:FADD:procaspase-8:FLIP(L) [cytosol]
Outputs: CFLAR(377-480) [cytosol] + TRADD:TRAF2:RIPK1:FADD:p43/p41CASP8:p43 FLIP(L) [plasma membrane]
Where:
  TRADD:TRAF2:RIPK1:FADD:p43/p41CASP8:p43 FLIP(L) = complex of CFLAR(1-376), CASP8(1-374), TRADD:TRAF2:RIPK1:FADD
Evidence (PubMed): 21235526, 12110583, 21737330, 15024054, 19683492, 31827281, 9217161, 19416807, 10837247, 28462525, 19278658, 26990987, 21368763
Leads to: step 19

(19) RIPK1 is cleaved by CASP8:FLIP(L)
Inputs: TRADD:TRAF2:RIPK1:FADD:p43/p41CASP8:p43 FLIP(L) [plasma membrane]
Outputs: RIPK1(1-324) [cytosol] + TRADD:TRAF2:RIPK1(325-671):FADD:p43/p41CASP8:p43 FLIP(L) [cytosol]
Catalysed by: TRADD:TRAF2:RIPK1:FADD:p43/p41CASP8:p43 FLIP(L) [plasma membrane], cysteine-type endopeptidase activity (active unit: CASP8(1-374)) (EC 3.4.22.-)
Where:
  TRADD:TRAF2:RIPK1(325-671):FADD:p43/p41CASP8:p43 FLIP(L) = complex of TRAF2:TRADD:RIPK1(325-671):FADD, CFLAR(1-376), CASP8(1-374)
  TRAF2:TRADD:RIPK1(325-671):FADD = complex of 3 TRAF2, 3 TRADD, 2 FADD, RIPK1(325-671)
Evidence (PubMed): 21235526, 10969767, 24098568, 16603398, 30867408, 19683492, 31827281, 31511692, 22297296, 21368762, 19416807, 10521396, 28462525, 31827280, 29440439, 21368763

(20) LUBAC ubiquitinates RIPK1 at K627
Inputs: Ub:UBE2L3 [cytosol] + TNF:TNFR1:TRADD:TRAF2:BIRC2/3:K63polyUB-RIP1:LUBAC [plasma membrane]
Outputs: Ub-C86-UBE2L3 [cytosol] + TNF-alpha:TNFR1:TRADD:K63,M1polyUb-RIPK1:BIRC2,3,4:LUBAC [plasma membrane]
Catalysed by: TNF:TNFR1:TRADD:TRAF2:BIRC2/3:K63polyUB-RIP1:LUBAC [plasma membrane], ubiquitin-protein transferase activity (active unit: LUBAC) (EC 6.3.2.19)
Where:
  TNF:TNFR1:TRADD:TRAF2:BIRC2/3:K63polyUB-RIP1:LUBAC = complex of TNF-α:TNFR1:TRADD:K63polyUb-RIPK1:BIRC2,3,4, LUBAC
  TNF-alpha:TNFR1:TRADD:K63,M1polyUb-RIPK1:BIRC2,3,4:LUBAC = complex of 3 TRAF2, TNF-α trimer:TNFR1 trimer, 3 TRADD, LUBAC, K63,M1polyUb-RIPK1, BIRC2,3,4
Evidence (PubMed): 34685685, 20005846, 12887920, 21455181, 33311474, 16603398, 23104095, 24060851, 34162724, 21455180, 28446710, 25640675, 22420778, 21455173, 17006537
Follows, from another pathway: TNF:TNFR1:TRADD:TRAF2:RIPK1 binds LUBAC (in TNFR1-induced NF-kappa-B signaling pathway)
Leads to: step 21

(21) OPTN binds polyUb-RIPK1 within the TNFR1 complex
Inputs: OPTN [cytosol] + TNF:TNFR1:TRADD:TRAF2:BIRC2/3:polyUb-RIPK1:LUBAC [plasma membrane]
Outputs: TNF:TNFR1:TRADD:TRAF2:BIRC2/3:polyUB-RIPK1:LUBAC:OPTN [plasma membrane]
Where:
  TNF:TNFR1:TRADD:TRAF2:BIRC2/3:polyUb-RIPK1:LUBAC = any of TNF-alpha:TNFR1:TRADD:K63,M1polyUb-RIPK1:BIRC2,3,4:LUBAC, TNF:TNFR1:TRADD:TRAF2:BIRC2/3:K63polyUB-RIP1:LUBAC, TNF-alpha:TNFR1:TRADD:K63,M1polyUb-RIPK1:BIRC2,3,4:LUBAC:SPATA2:CYLD
  TNF:TNFR1:TRADD:TRAF2:BIRC2/3:polyUB-RIPK1:LUBAC:OPTN = complex of OPTN, TNF:TNFR1:TRADD:TRAF2:BIRC2/3:polyUb-RIPK1:LUBAC
Evidence (PubMed): 22675546, 17702576, 26677802, 32376785, 28456633, 34363755, 24244017, 23721573, 29875767, 30467385, 20428114, 30146158, 10990461, 27493188, 27086836, 29692786, 22017428, 34861878, 29394115, 30815534, 25803835, 12887920, 30017954, 25700176, 27538435, 21408173, 27552911, 30420664, 24129419, 21862579, 19340308
Leads to: step 22

(22) OPTN recruits CYLD to the TNFR1 complex
Inputs: TNF:TNFR1:TRADD:TRAF2:BIRC2/3:polyUB-RIPK1:LUBAC:OPTN [plasma membrane] + CYLD [cytosol]
Outputs: CYLD:OPTN:polyUb-RIPK1:TNFR1 complex [plasma membrane]
Where:
  CYLD:OPTN:polyUb-RIPK1:TNFR1 complex = complex of TNF:TNFR1:TRADD:TRAF2:BIRC2/3:polyUB-RIPK1:LUBAC:OPTN, CYLD
Evidence (PubMed): 12887920, 22675546, 32185393, 17702576, 26677802, 28456633, 24244017, 23721573, 29875767, 30467385, 20428114, 27493188, 21408173, 36000313, 27552911, 34868212, 29692786, 22017428, 21862579, 19340308, 29394115

(23) RIPK1 binds CHIP
Inputs: Ub:UBE2D3 + STUB1:STUB1 + RIPK1
Outputs: RIPK1:STUB1:Ub:UBE2D3
Compartment: cytosol
Where:
  Ub:UBE2D3 = complex of ubiquitin, Ub-C85-UBE2D3
  Ub-C85-UBE2D3: with S-(glycyl)-L-cysteine (Cys-Gly) at 85
  STUB1:STUB1 = complex of 2 D4A4T0
  RIPK1:STUB1:Ub:UBE2D3 = complex of Ub:UBE2D3, STUB1:STUB1, RIPK1
Evidence (PubMed): 26111062, 12887920, 29891719, 26900751, 22017428, 30467385
Leads to: step 24

(24) STUB1 ubiquitinates RIPK1 at K571, K604, K627
Inputs: RIPK1:STUB1:Ub:UBE2D3
Outputs: K48polyUb-K571,K604,K627-RIPK1 + Ub-C85-UBE2D3 + STUB1:STUB1
Compartment: cytosol
Catalysed by: RIPK1:STUB1:Ub:UBE2D3, ubiquitin-protein transferase activity (active unit: STUB1:STUB1) (EC 6.3.2.19)
Where:
  K48polyUb-K571,K604,K627-RIPK1: with ubiquitinylated lysine at 571, ubiquitinylated lysine at 604, ubiquitinylated lysine at 627
Evidence (PubMed): 26111062, 12887920, 29891719, 26900751, 16307917, 29642005, 22427670, 15911628, 22017428, 34912054, 30467385

(25) CYLD is phosphorylated by IKK
Inputs: ATP + CYLD
Outputs: p-S418-CYLD (Cyld) + ADP
Compartment: cytosol
Catalysed by: IKBKG:p-S176,S180-CHUK:p-S177,S181-IKBKB, protein serine/threonine kinase activity (active unit: p-S177,S181-IKBKB (Ikbkb)) (EC 2.7.11.-)
Where:
  IKBKG:p-S176,S180-CHUK:p-S177,S181-IKBKB = complex of p-S177,S181-IKBKB (Ikbkb), IKBKG, phospho-Chuk {O-phospho-L-serine at 176, O-phospho-L-serine at 180}
  p-S177,S181-IKBKB (Ikbkb): with O-phospho-L-serine at 177, O-phospho-L-serine at 181
Evidence (PubMed): 15870263, 19481526

(26) K63polyUb-RIPK1 is deubiquitinated
Inputs: TNF-α:TNFR1:TRADD:K63polyUb-RIPK1:BIRC2,3,4 [plasma membrane]
Outputs: ubiquitin [cytosol] + TNF-α:TNFR1:TRADD:RIP1:TRAF2:BIRC2/3 [plasma membrane]
Catalysed by: RIPK1 deubiquitinases [cytosol], K63-linked deubiquitinase activity
Activators (+): CLIP3 [cytosol]
Inhibited by: p-S418-CYLD (Cyld) [cytosol]
Where:
  TNF-α:TNFR1:TRADD:RIP1:TRAF2:BIRC2/3 = complex of TNF-α:TNFR1:TRADD:RIPK1:TRAF2, BIRC2,3,4
  RIPK1 deubiquitinases = any of CYLD, A0A8I6AL23, USP4, USP21, USP2, OTUD7B, OTUD1
Evidence (PubMed): 22435550, 19910467, 35941131, 24098568, 18178551, 22848449, 23313255, 22179575, 34876703
Follows, from another pathway: BIRC(cIAP1/2) ubiquitinates RIPK1 (in TNFR1-induced NF-kappa-B signaling pathway)

(27) RIPK1 is cleaved by CASP8
Inputs: TRADD:TRAF2:RIPK1:FADD
Outputs: RIPK1(1-324) + TRAF2:TRADD:RIPK1(325-671):FADD
Compartment: cytosol
Catalysed by: active caspase-8, cysteine-type endopeptidase activity (active unit: Caspase-8 dimer) (EC 3.4.22.-)
Where:
  active caspase-8 = complex of 2 Caspase-8 dimer
  Caspase-8 dimer = complex of CASP8(385-479), CASP8(217-374)
Evidence (PubMed): 21235526, 10969767, 24098568, 23202447, 16603398, 30867408, 7531702, 31827281, 31511692, 22297296, 21368762, 10521396, 19416807, 31827280, 29440439
Follows, from another pathway: TRADD:TRAF2:RIP1 binds FADD (in TNFR1-induced proapoptotic signaling)

(28) ULK1 phosphorylates RIPK1 at S357
Inputs: ATP + TRAF2:TRADD:RIPK1
Outputs: TRAF2:TRADD:p-S357-RIPK1 + ADP
Compartment: cytosol
Catalysed by: ULK1, protein serine/threonine kinase activity (EC 2.7.11.-)
Where:
  TRAF2:TRADD:p-S357-RIPK1 = complex of 3 TRAF2, phospho-Ripk1 {O-phospho-L-serine at 357}, 3 TRADD
Evidence (PubMed): 31287416, 12887920, 22848625, 32320653, 36171264, 22017428, 27219062, 30467385, 36213540
Follows, from another pathway: TRADD:TRAF2:RIP1 dissociates from TNF-α:TNFR1 (in TNFR1-induced proapoptotic signaling)

(29) TRAF1 binds TRAF2 within TNFR1 signaling complex
Inputs: 2 TRAF2 [cytosol] + TNF-α trimer:TNFR1 trimer [plasma membrane] + 3 TRADD [cytosol] + RIPK1 [cytosol] + TRAF1 [cytosol]
Outputs: TNFalpha:TNFR1:TRADD:TRAF2:TRAF1:RIPK1 [plasma membrane]
Where:
  TNFalpha:TNFR1:TRADD:TRAF2:TRAF1:RIPK1 = complex of 2 TRAF2, TNF-α trimer:TNFR1 trimer, 3 TRADD, RIPK1, TRAF1
Evidence (PubMed): 11181075, 12709429, 16323247, 14557256, 20385093, 8548810, 19287455, 11098060, 8069916

(30) TAX1BP1:TNFAIP3(A20) binds RIPK1-containing complexes
Inputs: TNF-α:TNFR1:TRADD:K63polyUb-RIPK1:BIRC2,3,4 [plasma membrane] + TAX1BP1:TNFAIP3 [cytosol]
Outputs: TNF-alpha:TNFR1:TRADD:K63polyUb-RIPK1:BIRC2,3,4:TAX1BP1:TNFAIP3 [plasma membrane]
Where:
  TAX1BP1:TNFAIP3 = complex of A0A8I6AL23, Tax1bp1
  TNF-alpha:TNFR1:TRADD:K63polyUb-RIPK1:BIRC2,3,4:TAX1BP1:TNFAIP3 = complex of TNF-α:TNFR1:TRADD:K63polyUb-RIPK1:BIRC2,3,4, TAX1BP1:TNFAIP3
Evidence (PubMed): 20185725, 20304918, 23602765, 22099304, 15258597, 23032187, 24878851, 12167698, 23032186, 17703191

(31) OPTN binds CASP8
Inputs: OPTN + CASP8(1-479)
Outputs: OPTN:CASP8
Compartment: cytosol
Where:
  OPTN:CASP8 = complex of OPTN, CASP8(1-479)
Evidence (PubMed): 12887920, 17702576, 26677802, 26085213, 28456633, 24244017, 20308068, 29875767, 30467385, 17306544, 21408173, 27552911, 25801023, 24129419, 19340308, 22017428

(32) MK2 phosphorylates RIPK1 at S320
Inputs: ATP + TRAF2:TRADD:RIPK1
Outputs: TRAF2:TRADD:p-S320-RIPK1 + ADP
Compartment: cytosol
Catalysed by: p-S272,T222,T334-MAPKAPK2 (Mapkapk2), protein serine/threonine kinase activity (EC 2.7.11.-)
Where:
  TRAF2:TRADD:p-S320-RIPK1 = complex of 3 TRAF2, phospho-Ripk1 {O-phospho-L-serine at 320}, 3 TRADD
  p-S272,T222,T334-MAPKAPK2 (Mapkapk2): with O-phospho-L-threonine at 222, O-phospho-L-serine at 272, O-phospho-L-threonine at 334
Evidence (PubMed): 30361383, 12887920, 33310881, 28920952, 28920954, 24799700, 25849741, 34559922, 28506461, 30467385, 31959328, 28855241, 28652310, 36171264, 16845370, 35522161, 30420664, 34862394, 22017428, 28842570, 28539327, 22802624, 24799678
Follows, from another pathway: TRADD:TRAF2:RIP1 dissociates from TNF-α:TNFR1 (in TNFR1-induced proapoptotic signaling)

(33) CLIP3 and CYLD bind TNF signaling complex
Inputs: CLIP3 [cytosol] + TNF-α:TNFR1:TRADD:K63polyUb-RIPK1:BIRC2,3,4 [plasma membrane] + CYLD [cytosol]
Outputs: CYLD:CLIP3:TNF:TNFR1:TRADD:K63pUb-RIP1:TRAF2:BIRC2/3 [plasma membrane]
Where:
  CYLD:CLIP3:TNF:TNFR1:TRADD:K63pUb-RIP1:TRAF2:BIRC2/3 = complex of CLIP3, TNF-α:TNFR1:TRADD:K63polyUb-RIPK1:BIRC2,3,4, CYLD
Evidence (PubMed): 22435550, 22297296, 26017671, 34488821
Follows, from another pathway: BIRC(cIAP1/2) ubiquitinates RIPK1 (in TNFR1-induced NF-kappa-B signaling pathway)

(34) RACK1 binds IKKA:IKKB:NEMO
Inputs: RACK1 + CHUK:IKBKB:IKBKG
Outputs: IKKA:IKKB:NEMO:RACK1
Compartment: cytosol
Where:
  CHUK:IKBKB:IKBKG = complex of IKBKB, CHUK, IKBKG
  IKKA:IKKB:NEMO:RACK1 = complex of RACK1, CHUK:IKBKB:IKBKG
Evidence (PubMed): 24323043

(35) TNFAIP3 (A20) ubiquitinates RIPK1 with K48-linked Ub chains
Inputs: K48polyUb [cytosol] + RIPK1-containg TNFR1 signaling complexes [plasma membrane]
Outputs: K48polyUb-RIPK1-containing TNFR1 complexes [plasma membrane]
Catalysed by: TAX1BP1:TNFAIP3 [cytosol], ubiquitin-protein transferase activity (EC 6.3.2.19)
Where:
  RIPK1-containg TNFR1 signaling complexes = any of TNF-α:TNFR1:TRADD:RIP1:TRAF2:BIRC2/3, TNF-α:TNFR1:TRADD:RIPK1:TRAF2, TNFalpha:TNFR1:TRADD:TRAF2:TRAF1:RIPK1
  K48polyUb-RIPK1-containing TNFR1 complexes = complex of K48polyUb, RIPK1-containg TNFR1 signaling complexes
Evidence (PubMed): 20185725, 23602765, 22099304, 24246475, 15258597, 23032187, 24878851, 12167698, 23032186

(36) TNF-α:TNFR1 binds DENN/MADD
Inputs: TNF-α trimer:TNFR1 trimer [plasma membrane] + Madd [cytosol]
Outputs: TNF-α:TNFR1:DENN-SV,MADD [plasma membrane]
Where:
  TNF-α:TNFR1:DENN-SV,MADD = complex of TNF-α trimer:TNFR1 trimer, Madd
Evidence (PubMed): 16682944, 11577081, 14716293, 19190106, 17314102, 19289468, 18794122, 14735464
Follows, from another pathway: Soluble TNF-α binds TNFR1 (in TNF signaling); Membrane-anchored TNF-α binds TNFR1 (in TNF signaling)

(37) TRAF1 is cleaved by caspases
Inputs: TRAF1
Outputs: TRAF1(1-163) + TRAF1(164-416)
Compartment: cytosol
Catalysed by: active caspase-8, cysteine-type endopeptidase activity (active unit: Caspase-8 dimer) (EC 3.4.22.-)
Evidence (PubMed): 12709429, 11181075, 10692572, 11098060

(38) CHUK, IKBKB phosphorylate RIPK1 at S25
Inputs: TNFα:TNFR1:TRADD:K63polyUb-RIPK1:BIRC2/3:p-S-CHUK:p-S-IKBKB:IKBKG [plasma membrane] + ATP [cytosol]
Outputs: TNFα:TNFR1:TRADD:K63,Met1polyUb, p-S25-RIPK1:BIRC2/3:p-S-CHUK:p-S-IKBKB:IKBKG [plasma membrane] + ADP [cytosol]
Catalysed by: TNFα:TNFR1:TRADD:K63polyUb-RIPK1:BIRC2/3:p-S-CHUK:p-S-IKBKB:IKBKG [plasma membrane], protein serine/threonine kinase activity (active unit: IKBKG:p-S176,S180-CHUK:p-S177,S181-IKBKB) (EC 2.7.11.-)
Where:
  TNFα:TNFR1:TRADD:K63polyUb-RIPK1:BIRC2/3:p-S-CHUK:p-S-IKBKB:IKBKG = complex of IKBKG:p-S176,S180-CHUK:p-S177,S181-IKBKB, TNF-alpha:TNFR1:TRADD:K63,M1polyUb-RIPK1:BIRC2,3,4:LUBAC:SPATA2:CYLD
  TNFα:TNFR1:TRADD:K63,Met1polyUb, p-S25-RIPK1:BIRC2/3:p-S-CHUK:p-S-IKBKB:IKBKG = complex of 3 TRAF2, CYLD:SPATA2:LUBAC, IKBKG:p-S176,S180-CHUK:p-S177,S181-IKBKB, TNF-α trimer:TNFR1 trimer, 3 TRADD, phospho-Ripk1 {O-phospho-L-serine at 25, ubiquitinylated lysine at 627, ubiquitinylated lysine at 377}, BIRC2,3,4
Evidence (PubMed): 35522161, 36171264, 30988283, 26344099, 30420664, 35625752, 22017428, 30467385, 31959328

(39) SPPL2a/b cleaves TNF(1-76)
Inputs: TNF(1-76) trimer [plasma membrane]
Outputs: 3 TNF(1-34) [plasma membrane] + 3 TNF(52-76) [extracellular region]
Catalysed by: SPPL2A,SPPL2B [plasma membrane], aspartic endopeptidase activity, intramembrane cleaving (EC 3.4.23)
Where:
  TNF(1-76) trimer = complex of 3 TNF(1-76)
  SPPL2A,SPPL2B = any of SPPL2A, SPPL2B
Evidence (PubMed): 16829951, 24099004, 16829952, 21896273

Members (48): A0A8I6AL23, Birc2, Casp8, Cflar, Chuk, Clip3, Cyld, D4A4T0, F7FLN8, Fadd, Ikbkb, Ikbke, Ikbkg, Madd, Mapkapk2, Mib2, Optn, Otud1, Otud7b, Otulin, Rack1, Rbck1, Ripk1, Rnf31, Rps27a, Sharpin, Spata2, Sppl2a, Sppl2b, Tax1bp1, Tbk1, Tnf, Tnfrsf1a, Tradd, Traf1, Traf2, Uba52, Ubb, Ubc, Ube2d1, Ube2d2, Ube2d3, Ube2l3, Ulk1, Usp2, Usp21, Usp4, Xiap